Mitophagy - animal - Hylobates moloch (silvery gibbon)
KEGG pathway hmh04137
Organism: Hylobates moloch (silvery gibbon) (Eukaryotes > Animals > Mammals > Primates)
Derived from the reference map by orthology, which does not show that the pathway is active here.
Class: Cellular Processes > Transport and catabolism

[Interactions and regulation (reference wiring, genes placed by orthology)]
AMFR activates the complex of UBC group (UBC, UBA52, RPS27A, 116471270 [RP-L40e], 116484892 [RP-L40e], 116460223 [RP-S27Ae], 116460384 [RP-S27Ae], 116475790 [RP-S27Ae], 116481186 [RP-S27Ae]) + MFN2 group (MFN2, RHOT1, RHOT2, FKBP8, TOMM70, 116811150 [MFN1]) by ubiquitination.
SMURF2/SMURF1 activates the complex of UBC group + MFN2 group by ubiquitination.
TRAF2 activates the complex of UBC group + MFN2 group by ubiquitination.
MARCHF5 activates the complex of UBC group + MFN2 group by ubiquitination.
AMBRA1 activates PINK1 and HUWE1.
PINK1 activates BCL2L1 by phosphorylation.
BCL2L1 inhibits PGAM5.
PGAM5 inhibits FUNDC1 by dephosphorylation.
FUNDC1 binds GABARAP group (GABARAP, GABARAPL2, GABARAPL1, MAP1LC3C, MAP1LC3A, MAP1LC3B, 116463324 [GABARAP], 116463648 [GABARAP], 116459062 [MAP1LC], 116479655 [MAP1LC]).
HUWE1 activates the complex of UBC group + MFN2 group by ubiquitination.
The complex of PINK1 + TOMM40L/TOMM40 + TOMM70 + TOMM20/TOMM20L/116476163 [TOM20] + TOMM7/116456966 [TOM7]/116481132 [TOM7] activates SIAH1/116811026 [SIAH1], ARIH1 and BECN2/BECN1.
The complex of PINK1 + TOMM40L/TOMM40 + TOMM70 + TOMM20/TOMM20L/116476163 [TOM20] + TOMM7/116456966 [TOM7]/116481132 [TOM7] activates PRKN by phosphorylation.
ARIH1 activates the complex of UBC group + MFN2 group by ubiquitination.
SIAH1/116811026 [SIAH1] activates the complex of UBC group + MFN2 group by ubiquitination.
PRKN activates the complex of UBC group + MFN2 group by ubiquitination.
PRKN inhibits MFN2.
MUL1 activates the complex of UBC group + MFN2 group by ubiquitination.
TBK1 activates SQSTM1 and CALCOCO2 by phosphorylation.
CALCOCO2 binds GABARAP group.
SQSTM1 binds GABARAP group.
USP8 activates PRKN.
USP15 inhibits MFN2 group.
MFN2 group binds TAX1BP1, SQSTM1, CALCOCO2 and NBR1.
TAX1BP1 binds GABARAP group.
NBR1 binds GABARAP group.
USP30 inhibits MFN2 group.
CSNK2A1/CSNK2A2/CSNK2B inhibits FUNDC1 by phosphorylation.
SRC inhibits FUNDC1 by phosphorylation.
ULK1 activates FUNDC1, BNIP3 and BNIP3L by phosphorylation.
BNIP3L binds GABARAP group.
BNIP3 binds GABARAP group.
EIF2AK3 phosphorylates EIF2S1.
EIF2S1 activates ATF4/116810327 [ATF4].
ATF4/116810327 [ATF4] induces expression of PRKN.
HRAS group (HRAS, KRAS, NRAS, MRAS, RRAS, RRAS2) indirectly activates HIF1A.
HIF1A induces expression of BNIP3 and BNIP3L.
MAPK8/MAPK10/MAPK9 activates JUN by phosphorylation.
E2F1 induces expression of BNIP3.
RELA represses expression of BNIP3.
BCL2L13 binds GABARAP group.
FKBP8 binds GABARAP group.
MUL1 binds GABARAP group.
SAMM50 binds GABARAP group.
PHB2/116470279 [PHB2] binds GABARAP group.
NLRX1 binds GABARAP group.
MTX1/MTX3/MTX2 binds GABARAP group.
FOXO3 activates CITED2.
CITED2 represses expression of BNIP3L.
SP1 induces expression of BNIP3L.
TP53 induces expression of BNIP3L.
RABGEF1 activates RAB5A/RAB5B/RAB5C.
The complex of MON1B/MON1A + CCZ1 activates RAB7A/RAB7B.
PRKN indirectly activates MITF, TFEB and TFE3.
FIS1 activates TBC1D15/TBC1D17.
TBC1D15/TBC1D17 activates RAB7A/RAB7B.

[Genes]
HRAS (116466571): GTPase HRas isoform X3 [K02833]
116471270: ubiquitin-ribosomal protein eL40 fusion protein-like [K02927]
UBC (116477709): LOW QUALITY PROTEIN: polyubiquitin-C [K02927]
UBA52 (116478712): ubiquitin-ribosomal protein eL40 fusion protein [K02927]
116484892: ubiquitin-ribosomal protein eL40 fusion protein-like [K02927]
116460223: ubiquitin-ribosomal protein eS31 fusion protein-like [K02977]
116460384: ubiquitin-ribosomal protein eS31 fusion protein-like [K02977]
116475790: ubiquitin-ribosomal protein eS31 fusion protein-like [K02977]
116481186: ubiquitin-ribosomal protein eS31 fusion protein [K02977]
RPS27A (116483828): ubiquitin-40S ribosomal protein S27a [K02977]
CSNK2A1 (116461175): casein kinase II subunit alpha [K03097; EC 2.7.11.1]
CSNK2A2 (116471321): casein kinase II subunit alpha' [K03097; EC 2.7.11.1]
CSNK2B (116460270): casein kinase II subunit beta isoform X2 [K03115]
TRAF2 (116475877): TNF receptor-associated factor 2 isoform X3 [K03173; EC 2.3.2.27]
EIF2S1 (116485158): eukaryotic translation initiation factor 2 subunit 1 [K03237]
ATF4 (116458613): cyclic AMP-dependent transcription factor ATF-4 [K04374]
116810327: cyclic AMP-dependent transcription factor ATF-4 [K04374]
MAPK8 (116460769): mitogen-activated protein kinase 8 isoform X1 [K04440; EC 2.7.11.24]
MAPK10 (116463128): mitogen-activated protein kinase 10 isoform X1 [K04440; EC 2.7.11.24]
MAPK9 (116471970): mitogen-activated protein kinase 9 isoform X1 [K04440; EC 2.7.11.24]
JUN (116457363): transcription factor Jun [K04448]
TP53 (116459052): cellular tumor antigen p53 [K04451]
SIAH1 (116471234): E3 ubiquitin-protein ligase SIAH1 isoform X2 [K04506; EC 2.3.2.27]
116811026: E3 ubiquitin-protein ligase SIAH1B-like [K04506; EC 2.3.2.27]
PRKN (116473652): E3 ubiquitin-protein ligase parkin isoform X1 [K04556; EC 2.3.2.31]
BCL2L1 (116461353): bcl-2-like protein 1 isoform X1 [K04570]
SMURF2 (116459283): E3 ubiquitin-protein ligase SMURF2 isoform X1 [K04678; EC 2.3.2.26]
SMURF1 (116810891): E3 ubiquitin-protein ligase SMURF1 isoform X1 [K04678; EC 2.3.2.26]
SP1 (116481003): transcription factor Sp1 isoform X1 [K04684]
RELA (116469011): transcription factor p65 isoform X1 [K04735]
TBK1 (116480802): serine/threonine-protein kinase TBK1 isoform X2 [K05410; EC 2.7.11.10]
PINK1 (116813030): serine/threonine-protein kinase PINK1, mitochondrial [K05688; EC 2.7.11.1]
SRC (116461023): proto-oncogene tyrosine-protein kinase Src isoform X1 [K05704; EC 2.7.10.2]
MFN2 (116812936): mitofusin-2 [K06030; EC 3.6.5.-]
SAMM50 (116459278): sorting and assembly machinery component 50 homolog isoform X1 [K07277]
KRAS (116472788): GTPase KRas isoform X1 [K07827]
NRAS (116469568): GTPase NRas [K07828]
RRAS (116478211): ras-related protein R-Ras [K07829]
RRAS2 (116476491): ras-related protein R-Ras2 isoform X1 [K07830]
MRAS (116461696): ras-related protein M-Ras isoform X1 [K07831]
RHOT1 (116474462): mitochondrial Rho GTPase 1 [K07870; EC 3.6.5.-]
RHOT2 (116462676): mitochondrial Rho GTPase 2 [K07871; EC 3.6.5.-]
RAB5A (116473751): ras-related protein Rab-5A [K07887]
RAB5B (116480935): ras-related protein Rab-5B [K07888]
RAB5C (116474856): ras-related protein Rab-5C [K07889]
RAB7A (116466799): ras-related protein Rab-7a [K07897; EC 3.6.5.2]
RAB7B (116457650): ras-related protein Rab-7b [K07898]
HIF1A (116456139): hypoxia-inducible factor 1-alpha isoform X1 [K08268]
BECN2 (116457644): beclin-2 [K08334]
BECN1 (116474889): beclin-1 isoform X1 [K08334]
GABARAP (116459322): gamma-aminobutyric acid receptor-associated protein [K08341]
116463324: gamma-aminobutyric acid receptor-associated protein-like 3 [K08341]
116463648: gamma-aminobutyric acid receptor-associated protein-like 3 [K08341]
GABARAPL2 (116470809): gamma-aminobutyric acid receptor-associated protein-like 2 [K08341]
GABARAPL1 (116472669): gamma-aminobutyric acid receptor-associated protein-like 1 [K08341]
EIF2AK3 (116483180): eukaryotic translation initiation factor 2-alpha kinase 3 [K08860; EC 2.7.11.1]
TFE3 (116811676): transcription factor E3 [K09105]
FOXO3 (116470667): forkhead box protein O3 isoform X1 [K09408]
MITF (116466652): microphthalmia-associated transcription factor isoform X6 [K09455]
FKBP8 (116478709): peptidyl-prolyl cis-trans isomerase FKBP8 isoform X1 [K09574; EC 5.2.1.8]
MAP1LC3C (116457645): microtubule-associated proteins 1A/1B light chain 3C [K10435]
116459062: microtubule-associated proteins 1A/1B light chain 3B [K10435]
MAP1LC3A (116461498): microtubule-associated proteins 1A/1B light chain 3A [K10435]
MAP1LC3B (116470731): microtubule-associated proteins 1A/1B light chain 3B isoform X1 [K10435]
116479655: microtubule-associated proteins 1A/1B light chain 3B-like [K10435]
HUWE1 (116811074): E3 ubiquitin-protein ligase HUWE1 [K10592; EC 2.3.2.26]
AMFR (116471266): E3 ubiquitin-protein ligase AMFR isoform X1 [K10636; EC 2.3.2.36]
MARCHF5 (116457545): E3 ubiquitin-protein ligase MARCHF5 [K10660; EC 2.3.2.27]
TOMM40L (116473335): mitochondrial import receptor subunit TOM40B isoform X1 [K11518]
TOMM40 (116482922): mitochondrial import receptor subunit TOM40 homolog [K11518]
USP8 (116481435): ubiquitin carboxyl-terminal hydrolase 8 isoform X1 [K11839; EC 3.4.19.12]
USP30 (116477974): ubiquitin carboxyl-terminal hydrolase 30 isoform X1 [K11851; EC 3.4.19.12]
ARIH1 (116482473): E3 ubiquitin-protein ligase ARIH1 [K11968; EC 2.3.2.31]
NLRX1 (116477052): NLR family member X1 isoform X1 [K12653]
VCP (116475049): transitional endoplasmic reticulum ATPase isoform X1 [K13525]
SQSTM1 (116471948): sequestosome-1 isoform X1 [K14381]
BNIP3 (116481909): BCL2/adenovirus E1B 19 kDa protein-interacting protein 3 [K15464]
BNIP3L (116462148): BCL2/adenovirus E1B 19 kDa protein-interacting protein 3-like isoform X1 [K15465]
BCL2L13 (116459452): Bcl-2-like protein 13 [K15485]
TFEB (116459730): transcription factor EB [K15590]
PGAM5 (116479360): serine/threonine-protein phosphatase PGAM5, mitochondrial [K15637; EC 3.1.3.16]
MUL1 (116813029): mitochondrial ubiquitin ligase activator of NFKB 1 isoform X1 [K15688; EC 2.3.2.27]
116470279: prohibitin-2-like [K17081]
PHB2 (116472616): prohibitin-2 isoform X1 [K17081]
E2F1 (116461337): transcription factor E2F1 [K17454]
TOMM70 (116467010): mitochondrial import receptor subunit TOM70 isoform X1 [K17768]
TOMM20 (116457315): mitochondrial import receptor subunit TOM20 homolog isoform X2 [K17770]
116476163: LOW QUALITY PROTEIN: mitochondrial import receptor subunit TOM20 homolog [K17770]
TOMM20L (116484771): LOW QUALITY PROTEIN: TOMM20-like protein 1 [K17770]
116456966: mitochondrial import receptor subunit TOM7 homolog [K17771]
116481132: LOW QUALITY PROTEIN: mitochondrial import receptor subunit TOM7 homolog [K17771]
TOMM7 (116813181): mitochondrial import receptor subunit TOM7 homolog [K17771]
MTX1 (116467922): metaxin [K17776]
MTX3 (116471063): metaxin [K17776]
MTX2 (116810625): metaxin [K17776]
ATG9A (116810271): autophagy-related protein 9A [K17907]
ATG9B (116814536): autophagy-related protein 9B [K17907]
FIS1 (116810974): mitochondrial fission 1 protein [K17969]
AMBRA1 (116476298): activating molecule in BECN1-regulated autophagy protein 1 isoform X1 [K17985]
FUNDC1 (116477309): FUN14 domain-containing protein 1 [K17986]
NBR1 (116474908): next to BRCA1 gene 1 protein isoform X1 [K17987]
TBC1D17 (116478172): TBC1 domain family member 17 isoform X2 [K19945]
RABGEF1 (116811906): rab5 GDP/GTP exchange factor isoform X1 [K20131]
TBC1D15 (116479018): TBC1 domain family member 15 isoform X1 [K20168]
MON1B (116470795): vacuolar fusion protein MON1 homolog B [K20195]
MON1A (116473463): vacuolar fusion protein MON1 homolog A isoform X1 [K20195]
USP15 (116480822): ubiquitin carboxyl-terminal hydrolase 15 isoform X1 [K21343; EC 3.4.19.12]
TAX1BP1 (116812740): tax1-binding protein 1 isoform X1 [K21347]
CALCOCO2 (116474683): calcium-binding and coiled-coil domain-containing protein 2 isoform X6 [K21348]
116811150: mitofusin 1 [K21356; EC 3.6.5.-]
ULK1 (116477673): serine/threonine-protein kinase ULK1 isoform X1 [K21357; EC 2.7.11.1]
CITED2 (116473007): Cbp/p300-interacting transactivator 2 [K21361]
CCZ1 (116810861): vacuolar fusion protein CCZ1 homolog isoform X1 [K27045]
